Organism: Oryza alta
Source: MapMan bin assignment (PLAZA 5.0)

Genes assigned to this bin (4):
GWHGAZTO040225 GWHGAZTO009232 GWHGAZTO054316 GWHGAZTO061544

MapMan bin: RNA processing > pre-mRNA splicing > U2-type-intron-specific major spliceosome > U5 small nuclear ribonucleoprotein particle (snRNP) > protein factor (PRPF6/PRP1/STA1)
Identifier: 16.2.1.4.5
Parent bin: RNA processing > pre-mRNA splicing > U2-type-intron-specific major spliceosome > U5 small nuclear ribonucleoprotein particle (snRNP)
